Organism: Lactuca sativa
Source: MapMan bin assignment (PLAZA 5.0)

Genes assigned to this bin (3):
- Lsat_1_v5_gn_5_110561
- Lsat_1_v5_gn_6_107920
- Lsat_1_v5_gn_9_114580

MapMan bin: Phytohormone action > signalling peptides > NCRP (non-cysteine-rich-peptide) category > PIP/PIPL-peptide activity > PIP/PIPL peptide receptor (RLK7)
Identifier: 11.10.1.1.2
Parent bin: Phytohormone action > signalling peptides > NCRP (non-cysteine-rich-peptide) category > PIP/PIPL-peptide activity
